# Pinene, camphor and geraniol degradation - Halovivax ruber
KEGG pathway hru00907
Organism: Halovivax ruber (Prokaryotes > Archaea > Methanobacteriota > Halovivax)
Projected from a reference pathway through KEGG orthologs, so not all of it need apply to this organism.
Class: Metabolism > Metabolism of terpenoids and polyketides

## Reactions
- 7-Methyl-3-oxo-6-octenoyl-CoA => 5-Methylhex-4-enoyl-CoA. 7-Methyl-3-oxo-6-octenoyl-CoA + CoA <=> 5-Methylhex-4-enoyl-CoA + Acetyl-CoA (R08091, EC 2.3.1.16). Catalysed by acetyl-CoA acyltransferase: Halru_0908, Halru_3069.
- 5-Methyl-3-oxo-4-hexenoyl-CoA => 3-Methylcrotonyl-CoA. 5-Methyl-3-oxo-4-hexenoyl-CoA + CoA <=> 3-Methylcrotonyl-CoA + Acetyl-CoA (R08095, EC 2.3.1.16). Catalysed by acetyl-CoA acyltransferase: Halru_0908, Halru_3069.
